Organism: Cucumis sativus L.
Source: MapMan bin assignment (PLAZA 5.0)

Genes assigned to this bin (1):
- CsaV3_7G034420

MapMan bin: Protein translocation > nucleus > nucleocytoplasmic transport > cargo receptor activities > export karyopherin (XPO3/XPOT)
Identifier: 23.5.1.2.11
Parent bin: Protein translocation > nucleus > nucleocytoplasmic transport > cargo receptor activities
